Pentose phosphate pathway in Salinicola socius SMB35
Subsystem of EMBL GEMs Salinicola socius SMB35, a genome-scale metabolic model of Salinicola socius SMB35. It holds 12 reactions and 15 genes.
The model file names no subsystems; reactions are grouped by the subsystem or pathway that their identifiers have in BiGG, VMH, KEGG or MetaCyc, so a group may be only a fragment of its pathway.

1. Glucose 6-phosphate dehydrogenase, EC 1.1.1.49
   D-Glucose 6-phosphate + Nicotinamide adenine dinucleotide phosphate <=> 6-phospho-D-glucono-1,5-lactone + H+ + Nicotinamide adenine dinucleotide phosphate - reduced  (cytosol)
   Genes: WP_075568104.1 or WP_075570841.1

2. 6-phosphogluconolactonase, EC 3.1.1.31
   6-phospho-D-glucono-1,5-lactone + H2O => 6-Phospho-D-gluconate + H+  (cytosol)
   Genes: WP_075568103.1 or WP_075570406.1 or WP_083941367.1

3. 6-phosphogluconate dehydratase, EC 4.2.1.12
   6-Phospho-D-gluconate => 2-Dehydro-3-deoxy-D-gluconate 6-phosphate + H2O  (cytosol)
   Genes: WP_083942050.1

4. 2-dehydro-3-deoxy-phosphogluconate aldolase, EC 4.1.2.55
   2-Dehydro-3-deoxy-D-gluconate 6-phosphate => Glyceraldehyde 3-phosphate + Pyruvate  (cytosol)
   Genes: WP_075568102.1

5. Transaldolase, EC 2.2.1.2
   Glyceraldehyde 3-phosphate + Sedoheptulose 7-phosphate <=> D-Erythrose 4-phosphate + D-Fructose 6-phosphate  (cytosol)
   Genes: WP_075569616.1

6. Transketolase, EC 2.2.1.1
   D-Erythrose 4-phosphate + D-Xylulose 5-phosphate <=> D-Fructose 6-phosphate + Glyceraldehyde 3-phosphate  (cytosol)
   Genes: WP_075571422.1

7. Transketolase, EC 2.2.1.1
   Alpha-D-Ribose 5-phosphate + D-Xylulose 5-phosphate <=> Glyceraldehyde 3-phosphate + Sedoheptulose 7-phosphate  (cytosol)
   Genes: WP_075571422.1

8. Phosphogluconate dehydrogenase, EC 1.1.1.44
   6-Phospho-D-gluconate + Nicotinamide adenine dinucleotide phosphate => CO2 + Nicotinamide adenine dinucleotide phosphate - reduced + D-Ribulose 5-phosphate  (cytosol)
   Genes: WP_075568577.1 or WP_075569229.1

9. Ribulose 5-phosphate 3-epimerase, EC 5.1.3.1
   D-Ribulose 5-phosphate <=> D-Xylulose 5-phosphate  (cytosol)
   Genes: WP_075571118.1

10. Ribose-5-phosphate isomerase, EC 5.3.1.6
   Alpha-D-Ribose 5-phosphate <=> D-Ribulose 5-phosphate  (cytosol)
   Genes: WP_075570099.1 or WP_075571425.1

11. Glucose 6 phosphate isomerase, EC 5.3.1.9
   D-Glucose 6-phosphate <=> Beta D glucose 6 phosphate  (cytosol)
   Genes: WP_075570001.1

12. Beta-D-Glucose-6-phosphate NADP+ 1-oxoreductase, EC 1.1.1.49
   Nicotinamide adenine dinucleotide phosphate + Beta D glucose 6 phosphate => 6-phospho-D-glucono-1,5-lactone + H+ + Nicotinamide adenine dinucleotide phosphate - reduced  (cytosol)
   Genes: WP_075568104.1 or WP_075570841.1